Pathway: Glyoxylate and dicarboxylate metabolism - Halotalea alkalilenta
KEGG pathway haa00630
Organism: Halotalea alkalilenta (Prokaryotes > Bacteria > other Gammaproteobacteria > Halotalea)
The steps and any description are KEGG's general ones. This genome's genes are matched to them by orthology.
Only part of this genome's gene assignments is listed here.
Class: Metabolism > Carbohydrate metabolism

## Glyoxylate cycle (module M00012, partly present)
Step 1: Acetyl-CoA + Oxaloacetate <=> Citrate. Citrate + CoA <=> Acetyl-CoA + H2O + Oxaloacetate (R00351, EC 2.3.3.1, 2.3.3.5). Catalysed by citrate synthase: gltA (A5892_14320); 2-methylcitrate synthase: A5892_05760.
Step 2: Citrate <=> cis-Aconitate. Citrate <=> cis-Aconitate + H2O (R01325, EC 4.2.1.3). Catalysed by aconitate hydratase 2 / 2-methylisocitrate dehydratase: A5892_09670; aconitate hydratase A / 2-methylisocitrate dehydratase: A5892_05140.
Step 3: cis-Aconitate <=> Isocitrate. Isocitrate <=> cis-Aconitate + H2O (R01900, EC 4.2.1.3). Catalysed by aconitate hydratase 2 / 2-methylisocitrate dehydratase: A5892_09670; aconitate hydratase A / 2-methylisocitrate dehydratase: A5892_05140.
Step 4: Isocitrate => Glyoxylate. Isocitrate <=> Succinate + Glyoxylate (R00479, EC 4.1.3.1). Catalysed by isocitrate/methylisocitrate lyase: A5892_18550.
Step 5: Acetyl-CoA + Glyoxylate <=> (S)-Malate. (S)-Malate + CoA <=> Acetyl-CoA + H2O + Glyoxylate (R00472, EC 2.3.3.9). Catalysed by malate synthase: A5892_04945.
Step 6: (S)-Malate <=> Oxaloacetate. Reaction R00342.

## Further reactions
* Acetyl-CoA => Acetoacetyl-CoA. 2 Acetyl-CoA <=> CoA + Acetoacetyl-CoA (R00238, EC 2.3.1.9). Catalysed by acetyl-CoA C-acetyltransferase: A5892_02215, A5892_05425.
* 2-Phosphoglycolate => Glycolate. 2-Phosphoglycolate + H2O <=> Glycolate + Orthophosphate (R01334, EC 3.1.3.18). Catalysed by phosphoglycolate phosphatase: A5892_11150, A5892_15910.
* Glycolate + Oxygen <=> Glyoxylate + Hydrogen peroxide (R00475, EC 1.1.3.15). Catalysed by glycolate dehydrogenase FAD-binding subunit: glcE (A5892_04960); glycolate dehydrogenase iron-sulfur subunit: glcF (A5892_04955).
* Hydrogen peroxide => Oxygen. 2 Hydrogen peroxide <=> Oxygen + 2 H2O (R00009, EC 1.11.1.6). Catalysed by catalase: katE (A5892_13920), A5892_13930.
* Glyoxylate + L-Glutamate => 2-Oxoglutarate + Glycine. Glycine + 2-Oxoglutarate <=> Glyoxylate + L-Glutamate (R00372, EC 2.6.1.-). Catalysed by 2-aminoadipate transaminase: A5892_06250.
* Glyoxylate => Glycine. L-Alanine + Glyoxylate <=> Pyruvate + Glycine (R00369, EC 2.6.1.-). Catalysed by 2-aminoadipate transaminase: A5892_06250.
* Glycine => L-Serine. 5,10-Methylenetetrahydrofolate + Glycine + H2O <=> Tetrahydrofolate + L-Serine (R00945, EC 2.1.2.1). Catalysed by glycine hydroxymethyltransferase: glyA (A5892_16895).
* Hydroxypyruvate => D-Glycerate. D-Glycerate + NAD+ <=> Hydroxypyruvate + NADH + H+ (R01388, EC 1.1.1.29, 1.1.1.81). Catalysed by glycerate dehydrogenase: A5892_12790; glyoxylate/hydroxypyruvate reductase: A5892_02275, A5892_04805, A5892_05600, A5892_06410.
* Hydroxypyruvate => D-Glycerate. D-Glycerate + NADP+ <=> Hydroxypyruvate + NADPH + H+ (R01392, EC 1.1.1.79, 1.1.1.81). Catalysed by glyoxylate/hydroxypyruvate reductase: A5892_02275, A5892_04805, A5892_05600, A5892_06410.
* Glycine => Ammonia. Glycine + Tetrahydrofolate + NAD+ <=> 5,10-Methylenetetrahydrofolate + Ammonia + CO2 + NADH + H+ (R01221, EC 1.4.1.27). Catalysed by glycine cleavage system P protein (glycine dehydrogenase): A5892_12945; dihydrolipoyl dehydrogenase: A5892_14285; glycine cleavage system T protein (aminomethyltransferase): gcvT (A5892_12935).
* Formate <=> CO2. Formate + NAD+ <=> H+ + CO2 + NADH (R00519, EC 1.17.1.9). Catalysed by formate dehydrogenase major subunit: A5892_09810, A5892_09815.
* Glycolate <=> Glyoxylate. Glycolate + NADP+ <=> Glyoxylate + NADPH + H+ (R00465, EC 1.1.1.79). Catalysed by glyoxylate/hydroxypyruvate reductase: A5892_02275, A5892_04805, A5892_05600, A5892_06410.
* Glycolate => Glyoxylate. Glycolate + Acceptor <=> Glyoxylate + Reduced acceptor (R00476, EC 1.1.99.14). Catalysed by glycolate dehydrogenase FAD-binding subunit: glcE; glycolate dehydrogenase iron-sulfur subunit: glcF.
* Glycolate <=> Glyoxylate. Glycolate + NAD+ <=> Glyoxylate + NADH + H+ (R00717, EC 1.1.1.29). Catalysed by glycerate dehydrogenase: A5892_12790.
* L-Glutamate => L-Glutamine. ATP + L-Glutamate + Ammonia <=> ADP + Orthophosphate + L-Glutamine (R00253, EC 6.3.1.2). Catalysed by glutamine synthetase: glnA (A5892_00965), A5892_08405.
* D-Glycerate <=> 2-Hydroxy-3-oxopropanoate. D-Glycerate + NAD+ <=> 2-Hydroxy-3-oxopropanoate + NADH + H+ (R01745, EC 1.1.1.60). Catalysed by 2-hydroxy-3-oxopropionate reductase: A5892_15485.
* D-Glycerate <=> 2-Hydroxy-3-oxopropanoate. D-Glycerate + NADP+ <=> 2-Hydroxy-3-oxopropanoate + NADPH + H+ (R01747, EC 1.1.1.60). Catalysed by 2-hydroxy-3-oxopropionate reductase: A5892_15485.
* D-Glycerate => 2-Phospho-D-glycerate. D-Glycerate + ATP <=> 2-Phospho-D-glycerate + ADP (R08572, EC 2.7.1.165). Catalysed by glycerate 2-kinase: A5892_18470.
* Acetate => Acetyl-CoA. ATP + Acetate + CoA <=> AMP + Diphosphate + Acetyl-CoA (R00235, EC 6.2.1.1). Catalysed by acetyl-CoA synthetase: A5892_16010.
* 4-Hydroxy-2-oxoglutarate <=> Pyruvate + Glyoxylate (R00470, EC 4.1.3.42). Catalysed by 2-dehydro-3-deoxyphosphogluconate aldolase / (4S)-4-hydroxy-2-oxoglutarate aldolase: A5892_04625.
* N-Formylderivatives => Formate. Formamide + H2O <=> Formate + Ammonia (R00524, EC 3.5.1.49). Catalysed by formamidase: A5892_18070.
* N-Formylderivatives => Formate. 10-Formyltetrahydrofolate + H2O <=> Formate + Tetrahydrofolate (R00944, EC 3.5.1.10). Catalysed by formyltetrahydrofolate deformylase: A5892_08120, A5892_19250.
* meso-Tartaric acid <=> 2-Hydroxy-3-oxosuccinate. meso-Tartaric acid + NAD+ <=> 2-Hydroxy-3-oxosuccinate + NADH + H+ (R02545, EC 1.1.1.93). Catalysed by tartrate dehydrogenase/decarboxylase / D-malate dehydrogenase: A5892_04405.
* (R,R)-Tartaric acid <=> 2-Hydroxy-3-oxosuccinate. (R,R)-Tartaric acid + NAD+ <=> 2-Hydroxy-3-oxosuccinate + NADH + H+ (R06180, EC 1.1.1.93). Catalysed by tartrate dehydrogenase/decarboxylase / D-malate dehydrogenase: A5892_04405.

## Modules complete in this genome
* Glycine cleavage system (M00621)
